Ethanolamine degradation in Burkholderia diffusa

Class: Amine and polyamine degradation. Proteins placed by automatic annotation (unreviewed entries).

Member: ethanolamine ammonia-lyase (EC 4.3.1.7). Genes: eutC (BDI24065_03649, A0A6P2LWX0), eutB (BDI24065_03650, A0A6P2LWY7)
  ethanolamine = acetaldehyde + NH4(+) [RHEA:15313]
